Pathway: Aminoacyl-tRNA biosynthesis - Sphingobium xenophagum
KEGG pathway shyd00970
Organism: Sphingobium xenophagum (Prokaryotes > Bacteria > Alphaproteobacteria > Sphingobium)
Projected from a reference pathway through KEGG orthologs, so not all of it need apply to this organism.
Class: Genetic Information Processing > Translation

## Reactions
  L-Tyrosine => L-Tyrosyl-tRNA(Tyr). ATP + L-Tyrosine + tRNA(Tyr) <=> AMP + Diphosphate + L-Tyrosyl-tRNA(Tyr) (R02918, EC 6.1.1.1). Catalysed by tyrosyl-tRNA synthetase: CJD35_14025.
  L-Alanine => L-Alanyl-tRNA. ATP + L-Alanine + tRNA(Ala) <=> AMP + Diphosphate + L-Alanyl-tRNA (R03038, EC 6.1.1.7). Catalysed by alanyl-tRNA synthetase: CJD35_13225.
  L-Asparaginyl-tRNA(Asn) => L-Aspartyl-tRNA(Asn). L-Asparaginyl-tRNA(Asn) + L-Glutamate + Orthophosphate + ADP <=> L-Aspartyl-tRNA(Asn) + L-Glutamine + ATP + H2O (R04212, EC 6.3.5.6). Catalysed by aspartyl-tRNA(Asn)/glutamyl-tRNA(Gln) amidotransferase subunit A: CJD35_14690; aspartyl-tRNA(Asn)/glutamyl-tRNA(Gln) amidotransferase subunit B: CJD35_14680; aspartyl-tRNA(Asn)/glutamyl-tRNA(Gln) amidotransferase subunit C: CJD35_14695.
  L-Cysteine => L-Cysteinyl-tRNA(Cys). ATP + L-Cysteine + tRNA(Cys) <=> AMP + Diphosphate + L-Cysteinyl-tRNA(Cys) (R03650, EC 6.1.1.16). Catalysed by cysteinyl-tRNA synthetase: CJD35_07450.
  Glutaminyl-tRNA => L-Glutamyl-tRNA(Gln). Glutaminyl-tRNA + L-Glutamate + Orthophosphate + ADP <=> L-Glutamyl-tRNA(Gln) + L-Glutamine + ATP + H2O (R03905, EC 6.3.5.7). Catalysed by aspartyl-tRNA(Asn)/glutamyl-tRNA(Gln) amidotransferase subunit A: CJD35_14690; aspartyl-tRNA(Asn)/glutamyl-tRNA(Gln) amidotransferase subunit B: CJD35_14680; aspartyl-tRNA(Asn)/glutamyl-tRNA(Gln) amidotransferase subunit C: CJD35_14695.
  Glycine => Glycyl-tRNA(Gly). ATP + Glycine + tRNA(Gly) <=> AMP + Diphosphate + Glycyl-tRNA(Gly) (R03654, EC 6.1.1.14). Catalysed by glycyl-tRNA synthetase alpha chain: CJD35_12630; glycyl-tRNA synthetase beta chain: CJD35_12635.
  L-Histidine => L-Histidyl-tRNA(His). ATP + L-Histidine + tRNA(His) <=> AMP + Diphosphate + L-Histidyl-tRNA(His) (R03655, EC 6.1.1.21). Catalysed by histidyl-tRNA synthetase: CJD35_04635.
  L-Isoleucine => L-Isoleucyl-tRNA(Ile). ATP + L-Isoleucine + tRNA(Ile) <=> AMP + Diphosphate + L-Isoleucyl-tRNA(Ile) (R03656, EC 6.1.1.5). Catalysed by isoleucyl-tRNA synthetase: CJD35_00925.
  L-Leucine => L-Leucyl-tRNA. ATP + L-Leucine + tRNA(Leu) <=> AMP + Diphosphate + L-Leucyl-tRNA (R03657, EC 6.1.1.4). Catalysed by leucyl-tRNA synthetase: CJD35_05785.
  L-Lysine => L-Lysyl-tRNA. ATP + L-Lysine + tRNA(Lys) <=> AMP + Diphosphate + L-Lysyl-tRNA (R03658, EC 6.1.1.6). Catalysed by lysyl-tRNA synthetase, class I: CJD35_02590.
  L-Methionine => L-Methionyl-tRNA. ATP + L-Methionine + tRNA(Met) <=> AMP + Diphosphate + L-Methionyl-tRNA (R03659, EC 6.1.1.10). Catalysed by methionyl-tRNA synthetase: CJD35_13180.
  L-Methionyl-tRNA + 10-Formyltetrahydrofolate <=> Tetrahydrofolate + N-Formylmethionyl-tRNA (R03940, EC 2.1.2.9). Catalysed by methionyl-tRNA formyltransferase: CJD35_09810.
  L-Phenylalanine => L-Phenylalanyl-tRNA(Phe). ATP + L-Phenylalanine + tRNA(Phe) <=> AMP + Diphosphate + L-Phenylalanyl-tRNA(Phe) (R03660, EC 6.1.1.20). Catalysed by phenylalanyl-tRNA synthetase alpha chain: CJD35_03685; phenylalanyl-tRNA synthetase beta chain: CJD35_03680.
  L-Proline => L-Prolyl-tRNA(Pro). ATP + L-Proline + tRNA(Pro) <=> AMP + Diphosphate + L-Prolyl-tRNA(Pro) (R03661, EC 6.1.1.15). Catalysed by prolyl-tRNA synthetase: CJD35_13015.
  L-Serine => L-Seryl-tRNA(Ser). ATP + L-Serine + tRNA(Ser) <=> AMP + Diphosphate + L-Seryl-tRNA(Ser) (R03662, EC 6.1.1.11). Catalysed by seryl-tRNA synthetase: CJD35_00140.
  L-Threonine => L-Threonyl-tRNA(Thr). ATP + L-Threonine + tRNA(Thr) <=> AMP + Diphosphate + L-Threonyl-tRNA(Thr) (R03663, EC 6.1.1.3). Catalysed by threonyl-tRNA synthetase: CJD35_08815.
  L-Tryptophan => L-Tryptophanyl-tRNA(Trp). ATP + L-Tryptophan + tRNA(Trp) <=> AMP + Diphosphate + L-Tryptophanyl-tRNA(Trp) (R03664, EC 6.1.1.2). Catalysed by tryptophanyl-tRNA synthetase: trpS (CJD35_08895).
  L-Valine => L-Valyl-tRNA(Val). ATP + L-Valine + tRNA(Val) <=> AMP + Diphosphate + L-Valyl-tRNA(Val) (R03665, EC 6.1.1.9). Catalysed by valyl-tRNA synthetase: CJD35_09615.
  L-Aspartate => L-Aspartyl-tRNA(Asp). tRNA(Asp) + L-Aspartate + ATP <=> L-Aspartyl-tRNA(Asp) + Diphosphate + AMP (R05577, EC 6.1.1.12). Catalysed by aspartyl-tRNA synthetase: CJD35_02910.
  L-Glutamate => L-Glutamyl-tRNA(Glu). tRNA(Glu) + L-Glutamate + ATP <=> L-Glutamyl-tRNA(Glu) + Diphosphate + AMP (R05578, EC 6.1.1.17). Catalysed by glutamyl-tRNA synthetase: CJD35_03730, CJD35_14325.
  L-Serine => L-Seryl-tRNA(Sec). ATP + L-Serine + tRNA(Sec) <=> AMP + Diphosphate + L-Seryl-tRNA(Sec) (R08218, EC 6.1.1.11). Catalysed by seryl-tRNA synthetase: CJD35_00140.

## Other genes on the map
  CJD35_04575: tRNA-Ala [K14218]
  CJD35_11305: tRNA-Ala [K14218]
  CJD35_12250: tRNA-Ala [K14218]
  CJD35_12255: tRNA-Ala [K14218]
  CJD35_16240: tRNA-Ala [K14218]
  CJD35_16870: tRNA-Ala [K14218]
  CJD35_00555: tRNA-Arg [K14219]
  CJD35_09795: tRNA-Arg [K14219]
  CJD35_10025: tRNA-Arg [K14219]
  CJD35_12650: tRNA-Arg [K14219]
  CJD35_12655: tRNA-Arg [K14219]
  CJD35_14085: tRNA-Asn [K14220]
  CJD35_13280: tRNA-Asp [K14221]
  CJD35_13285: tRNA-Asp [K14221]
  CJD35_09590: tRNA-Cys [K14222]
  CJD35_01835: tRNA-Gln [K14223]
  CJD35_10765: tRNA-Gln [K14223]
  CJD35_02830: tRNA-Glu [K14224]
  CJD35_12090: tRNA-Glu [K14224]
  CJD35_00795: tRNA-Gly [K14225]
  CJD35_06220: tRNA-Gly [K14225]
  CJD35_08205: tRNA-Gly [K14225]
  CJD35_14515: tRNA-His [K14226]
  CJD35_04580: tRNA-Ile [K14227]
  CJD35_16245: tRNA-Ile [K14227]
  CJD35_16865: tRNA-Ile [K14227]
  CJD35_00480: tRNA-Leu [K14228]
  CJD35_00720: tRNA-Leu [K14228]
  CJD35_04960: tRNA-Leu [K14228]
  CJD35_06735: tRNA-Leu [K14228]
  CJD35_12215: tRNA-Leu [K14228]
  CJD35_12545: tRNA-Lys [K14229]
  CJD35_14620: tRNA-Lys [K14229]
  CJD35_04560: tRNA-Met [K14230]
  CJD35_11645: tRNA-Met [K14230]
  CJD35_12390: tRNA-Met [K14230]
  CJD35_16225: tRNA-Met [K14230]
  CJD35_16885: tRNA-Met [K14230]
  CJD35_04060: tRNA-Phe [K14231]
  CJD35_06670: tRNA-Pro [K14232]
  CJD35_13325: tRNA-Pro [K14232]
  CJD35_14170: tRNA-Pro [K14232]
  CJD35_05910: tRNA-Ser [K14233]
  CJD35_07045: tRNA-Ser [K14233]
  CJD35_08050: tRNA-Ser [K14233]
  CJD35_13150: tRNA-Ser [K14233]
  CJD35_03600: tRNA-Thr [K14234]
  CJD35_11190: tRNA-Thr [K14234]
  CJD35_13465: tRNA-Thr [K14234]
  CJD35_10710: tRNA-Trp [K14235]
  CJD35_02200: tRNA-Tyr [K14236]
  CJD35_02960: tRNA-Val [K14237]
  CJD35_07325: tRNA-Val [K14237]
  CJD35_13040: tRNA-Val [K14237]
